Two-component system - Devosia rhizosphaerae
KEGG pathway dri02020
Organism: Devosia rhizosphaerae (Prokaryotes > Bacteria > Alphaproteobacteria > Devosia)
Derived from the reference map by orthology, which does not show that the pathway is active here.
Only part of this genome's gene assignments is listed here.
Class: Environmental Information Processing > Signal transduction

Two-component signal transduction systems enable bacteria to sense, respond, and adapt to changes in their environment or in their intracellular state. Each two-component system consists of a sensor protein-histidine kinase (HK) and a response regulator (RR). In the prototypical two-component pathway, the sensor HK phosphorylates its own conserved His residue in response to a signal(s) in the environment. Subsequently, the phosphoryl group of HK is transferred onto a specific Asp residue on the RR. The activated RR can then effect changes in cellular physiology, often by regulating gene expression. Two-component pathways thus often enable cells to sense and respond to stimuli by inducing changes in transcription.

Interactions and regulation (reference wiring, genes placed by orthology)
* Orthophosphate is linked to QOV41_17755 [phoR] (relation type not given).
* QOV41_17755 [phoR] activates phoB by phosphorylation.
* ntrC induces expression of glnA.
* The complex of QOV41_17410 [cheA] + QOV41_15405 [mcp] activates QOV41_17385 [cheB] by phosphorylation.
* QOV41_17385 [cheB] inhibits QOV41_15405 [mcp] by demethylation.

Genes
* ccoN (QOV41_09145): cytochrome c oxidase cbb3-type subunit I [K00404; EC 7.1.1.9]
* ccoO (QOV41_09140): cytochrome c oxidase cbb3-type subunit II [K00405]
* ccoP (QOV41_09130): cytochrome c oxidase cbb3-type subunit III [K00406]
* petA (QOV41_05680): ubiquinol-cytochrome c reductase iron-sulfur subunit [K00411; EC 7.1.1.8]
* cydB (QOV41_17180): cytochrome bd ubiquinol oxidase subunit II [K00426; EC 7.1.1.7]
* wecB (QOV41_13785): UDP-N-acetylglucosamine 2-epimerase (non-hydrolysing) [K01791; EC 5.1.3.14]
* glnA (QOV41_10725): type I glutamate--ammonia ligase [K01915; EC 6.3.1.2]
* cpaB (QOV41_18010): pilus assembly protein CpaB [K02279]
* dnaA (QOV41_00005): chromosomal replication initiator protein [K02313]
* motA (QOV41_06025): chemotaxis protein MotA [K02556]
* rpoN (QOV41_00450): RNA polymerase sigma-54 factor [K03092]
* QOV41_15405: methyl-accepting chemotaxis protein [K03406]
* QOV41_17410: chemotaxis protein CheA [K03407; EC 2.7.13.3]
* QOV41_17385: chemotaxis response regulator protein-glutamate methylesterase [K03412; EC 3.1.1.61, 3.5.1.44]
* uraH (QOV41_05535): 5-hydroxyisourate hydrolase [K07127; EC 3.5.2.17]
* QOV41_17755: ATP-binding protein [K07636; EC 2.7.13.3]
* phoB (QOV41_06200): two-component system, OmpR family, phosphate regulon response regulator PhoB [K07657]
* ntrC (QOV41_11090): two-component system, NtrC family, nitrogen regulation response regulator GlnG [K07712]
* QOV41_15110: HAMP domain-containing sensor histidine kinase [K07716; EC 2.7.13.3]
* QOV41_06435: sialic acid TRAP transporter substrate-binding protein SiaP [K11688]
* QOV41_19025: TRAP transporter substrate-binding protein [K11688]
* QOV41_02770: TRAP transporter small permease subunit [K11689]
* QOV41_14160: helix-turn-helix domain-containing protein [K15861]
